Carbon fixation pathways in prokaryotes - Fervidibacter sacchari
KEGG pathway fsh00720
Organism: Fervidibacter sacchari (Prokaryotes > Bacteria > Bacteria incertae sedis > Fervidibacter)
Projected from a reference pathway through KEGG orthologs, so not all of it need apply to this organism.
Class: Metabolism > Energy metabolism

## Reductive citrate cycle (Arnon-Buchanan cycle) (module M00173, partly present)
1) Acetyl-CoA => Pyruvate. 2 Reduced ferredoxin + Acetyl-CoA + CO2 + 2 H+ <=> 2 Oxidized ferredoxin + Pyruvate + CoA (R01196, EC 1.2.7.1, 1.2.7.11). Catalysed by pyruvate ferredoxin oxidoreductase alpha subunit: porA (Q2T83_15240); pyruvate ferredoxin oxidoreductase beta subunit: Q2T83_15225; pyruvate ferredoxin oxidoreductase gamma subunit: Q2T83_15245; 2-oxoglutarate/2-oxoacid ferredoxin oxidoreductase subunit alpha: Q2T83_02905, Q2T83_05210, Q2T83_12580; 2-oxoglutarate/2-oxoacid ferredoxin oxidoreductase subunit beta: Q2T83_02910, Q2T83_05215, Q2T83_12620, Q2T83_12625.
2) Pyruvate => Phosphoenolpyruvate. ATP + Pyruvate + Orthophosphate <=> AMP + Phosphoenolpyruvate + Diphosphate (R00206, EC 2.7.9.1). Catalysed by pyruvate, orthophosphate dikinase: ppdK (Q2T83_12970).
3) Phosphoenolpyruvate => Oxaloacetate. Orthophosphate + Oxaloacetate <=> H2O + Phosphoenolpyruvate + CO2 (R00345, EC 4.1.1.31). Catalysed by phosphoenolpyruvate carboxylase: ppcA (Q2T83_10940).
4) Oxaloacetate => (S)-Malate. (S)-Malate + NAD+ <=> Oxaloacetate + NADH + H+ (R00342, EC 1.1.1.37). Catalysed by malate dehydrogenase: mdh (Q2T83_03960).
5) (S)-Malate <=> Fumarate. (S)-Malate <=> Fumarate + H2O (R01082, EC 4.2.1.2). Catalysed by fumarate hydratase, class II: Q2T83_02920.
6) Fumarate <=> Succinate. Quinone + Succinate <=> Hydroquinone + Fumarate (R02164, EC 1.3.5.1). Catalysed by succinate dehydrogenase flavoprotein subunit: sdhA (Q2T83_05040); succinate dehydrogenase iron-sulfur subunit: Q2T83_16785; succinate dehydrogenase membrane anchor subunit: sdhC (Q2T83_13190).
7) Succinate => Succinyl-CoA. ATP + Succinate + CoA <=> ADP + Orthophosphate + Succinyl-CoA (R00405, EC 6.2.1.5). Catalysed by succinyl-CoA synthetase alpha subunit: sucD (Q2T83_05055); succinyl-CoA synthetase beta subunit: sucC (Q2T83_15050).
8) Succinyl-CoA => 2-Oxoglutarate. 2 Reduced ferredoxin + Succinyl-CoA + CO2 + 2 H+ <=> 2 Oxidized ferredoxin + 2-Oxoglutarate + CoA (R01197, EC 1.2.7.11, 1.2.7.3). Catalysed by 2-oxoglutarate/2-oxoacid ferredoxin oxidoreductase subunit alpha: Q2T83_02905, Q2T83_05210, Q2T83_12580; 2-oxoglutarate/2-oxoacid ferredoxin oxidoreductase subunit beta: Q2T83_02910, Q2T83_05215, Q2T83_12620, Q2T83_12625; 2-oxoglutarate ferredoxin oxidoreductase subunit delta: Q2T83_12575; 2-oxoglutarate ferredoxin oxidoreductase subunit gamma: Q2T83_12630.
9) 2-Oxoglutarate => Isocitrate. Isocitrate + NADP+ <=> 2-Oxoglutarate + CO2 + NADPH + H+ (R00267, EC 1.1.1.42). Catalysed by isocitrate dehydrogenase: icd (Q2T83_09615).
10) Isocitrate => cis-Aconitate. Isocitrate <=> cis-Aconitate + H2O (R01900, EC 4.2.1.3). Catalysed by aconitate hydratase A / 2-methylisocitrate dehydratase: acnA (Q2T83_00525).
11) cis-Aconitate => Citrate. Citrate <=> cis-Aconitate + H2O (R01325, EC 4.2.1.3). Catalysed by aconitate hydratase A / 2-methylisocitrate dehydratase: acnA.
12) Citrate => (3S)-Citryl-CoA. Reaction R01322. No gene is listed for this step.
13) (3S)-Citryl-CoA => Oxaloacetate + Acetyl-CoA. Reaction R00354. No gene is listed for this step.

## Further reactions
- Acetyl-CoA => Malonyl-CoA. ATP + Acetyl-CoA + HCO3- <=> ADP + Orthophosphate + Malonyl-CoA (R00742, EC 6.4.1.2). Catalysed by acetyl-CoA carboxylase, biotin carboxylase subunit: accC (Q2T83_13675); acetyl-CoA carboxylase carboxyl transferase subunit alpha: Q2T83_17300; acetyl-CoA carboxylase carboxyl transferase subunit beta: Q2T83_09655; acetyl-CoA carboxylase biotin carboxyl carrier protein: Q2T83_05400, Q2T83_13685.
- 10-Formyltetrahydrofolate => 5,10-Methenyltetrahydrofolate. 5,10-Methenyltetrahydrofolate + H2O <=> 10-Formyltetrahydrofolate + H+ (R01655, EC 3.5.4.9). Catalysed by methylenetetrahydrofolate dehydrogenase (NADP+) / methenyltetrahydrofolate cyclohydrolase: Q2T83_13665.
- 5,10-Methenyltetrahydrofolate => 5,10-Methylenetetrahydrofolate. 5,10-Methylenetetrahydrofolate + NADP+ <=> 5,10-Methenyltetrahydrofolate + NADPH (R01220, EC 1.5.1.5). Catalysed by methylenetetrahydrofolate dehydrogenase (NADP+) / methenyltetrahydrofolate cyclohydrolase: Q2T83_13665.
- Acetate => Acetyl-CoA. ATP + Acetate + CoA <=> AMP + Diphosphate + Acetyl-CoA (R00235, EC 6.2.1.1). Catalysed by acetyl-CoA synthetase: acs (Q2T83_04655).
